Amino acid metabolism > biosynthesis > aspartate family > aspartate-derived amino acids > methionine
Prasinoderma coloniale, MapMan bin assignment (PLAZA 5.0)

Identifier: 4.1.2.2.6
Parent bin: Amino acid metabolism > biosynthesis > aspartate family > aspartate-derived amino acids
Child terms with annotated genes: Amino acid metabolism > biosynthesis > aspartate family > aspartate-derived amino acids > methionine > transsulfuration pathway (2); Amino acid metabolism > biosynthesis > aspartate family > aspartate-derived amino acids > methionine > L-homocysteine S-methyltransferase activities (1); Amino acid metabolism > biosynthesis > aspartate family > aspartate-derived amino acids > methionine > S-methylmethionine cycle (2); Amino acid metabolism > biosynthesis > aspartate family > aspartate-derived amino acids > methionine > salvage pathway (2)

Amino acid metabolism > biosynthesis > aspartate family > aspartate-derived amino acids > methionine > transsulfuration pathway (2):
- PRCOL_00006688
- PRCOL_00006557

Amino acid metabolism > biosynthesis > aspartate family > aspartate-derived amino acids > methionine > L-homocysteine S-methyltransferase activities (1):
- PRCOL_00000848

Amino acid metabolism > biosynthesis > aspartate family > aspartate-derived amino acids > methionine > S-methylmethionine cycle (2):
PRCOL_00000848 PRCOL_00001053

Amino acid metabolism > biosynthesis > aspartate family > aspartate-derived amino acids > methionine > salvage pathway (2):
- PRCOL_00000373
- PRCOL_00006969
